Phenazine biosynthesis - Neobacillus niacini
KEGG pathway nna00405
Organism: Neobacillus niacini (Prokaryotes > Bacteria > Bacilli > Neobacillus)
The steps and any description are KEGG's general ones. This genome's genes are matched to them by orthology.
Only part of this genome's gene assignments is listed here.
Class: Metabolism > Biosynthesis of other secondary metabolites

[Reactions]
- Chorismate => Anthranilate. Chorismate + L-Glutamine <=> Anthranilate + Pyruvate + L-Glutamate (R00986, EC 4.1.3.27). Catalysed by anthranilate synthase component I: trpE (ACN6MT_14940).
